Thiamine metabolism - Pedobacter steynii
KEGG pathway psty00730
Organism: Pedobacter steynii (Prokaryotes > Bacteria > Bacteroidota > Pedobacter)
The steps and any description are KEGG's general ones. This genome's genes are matched to them by orthology.
Class: Metabolism > Metabolism of cofactors and vitamins

[Thiamine biosynthesis, prokaryotes, AIR (+ DXP/tyrosine) => TMP/TPP (module M00127, partly present)]
(1) Sulfur-carrier protein => Adenylyl-[sulfur-carrier protein]. Reaction R07459. No gene is listed for this step.
(2) Adenylyl-[sulfur-carrier protein] => Thiocarboxy-[sulfur-carrier protein]. Reaction R07461. No gene is listed for this step.
(3) New starting compound: L-Tyrosine => Iminoglycine. L-Tyrosine + S-Adenosyl-L-methionine + Reduced acceptor <=> Iminoglycine + 4-Cresol + 5'-Deoxyadenosine + L-Methionine + Acceptor (R10246, EC 4.1.99.19). Catalysed by 2-iminoacetate synthase: BFS30_19065.
(4) 1-Deoxy-D-xylulose 5-phosphate + Iminoglycine + Thiocarboxy-[sulfur-carrier protein] => 2-[(2R,5Z)-2-Carboxy-4-methylthiazol-5(2H)-ylidene]ethyl phosphate. 1-Deoxy-D-xylulose 5-phosphate + Iminoglycine + Thiocarboxy-[sulfur-carrier protein] <=> 2-[(2R,5Z)-2-Carboxy-4-methylthiazol-5(2H)-ylidene]ethyl phosphate + Sulfur-carrier protein + 2 H2O (R10247, EC 2.8.1.10). Catalysed by thiazole synthase: BFS30_19070.
(5) 2-[(2R,5Z)-2-Carboxy-4-methylthiazol-5(2H)-ylidene]ethyl phosphate => 2-(2-Carboxy-4-methylthiazol-5-yl)ethyl phosphate. Reaction R09977. No gene is listed for this step.
(6) New starting compound: Aminoimidazole ribotide => 4-Amino-2-methyl-5-(phosphooxymethyl)pyrimidine. Aminoimidazole ribotide + S-Adenosyl-L-methionine <=> 4-Amino-2-methyl-5-(phosphooxymethyl)pyrimidine + 5'-Deoxyadenosine + L-Methionine + Formate + CO (R03472, EC 4.1.99.17). Catalysed by phosphomethylpyrimidine synthase: BFS30_19090.
(7) 4-Amino-2-methyl-5-(phosphooxymethyl)pyrimidine => 4-Amino-5-hydroxymethyl-2-methylpyrimidine diphosphate. ATP + 4-Amino-2-methyl-5-(phosphooxymethyl)pyrimidine <=> ADP + 4-Amino-5-hydroxymethyl-2-methylpyrimidine diphosphate (R04509, EC 2.7.4.7). Catalysed by hydroxymethylpyrimidine/phosphomethylpyrimidine kinase: BFS30_19080.
(8) 4-Amino-5-hydroxymethyl-2-methylpyrimidine diphosphate + 2-(2-Carboxy-4-methylthiazol-5-yl)ethyl phosphate => Thiamin monophosphate. 4-Amino-5-hydroxymethyl-2-methylpyrimidine diphosphate + 2-(2-Carboxy-4-methylthiazol-5-yl)ethyl phosphate <=> Thiamin monophosphate + Diphosphate + CO2 (R10712, EC 2.5.1.3). Catalysed by thiamine-phosphate pyrophosphorylase: BFS30_19075, BFS30_19085, BFS30_10505.
(9) Thiamin monophosphate => Thiamin diphosphate. ATP + Thiamin monophosphate <=> ADP + Thiamin diphosphate (R00617, EC 2.7.4.16). Catalysed by thiamine-monophosphate kinase: BFS30_05230.

[Thiamine salvage pathway, HMP/HET => TMP (module M00899, partly present)]
(1) 5-(2-Hydroxyethyl)-4-methylthiazole => 4-Methyl-5-(2-phosphooxyethyl)thiazole. Reaction R04448. No gene is listed for this step.
(2) New starting compound: 4-Amino-5-hydroxymethyl-2-methylpyrimidine => 4-Amino-2-methyl-5-(phosphooxymethyl)pyrimidine. ATP + 4-Amino-5-hydroxymethyl-2-methylpyrimidine <=> ADP + 4-Amino-2-methyl-5-(phosphooxymethyl)pyrimidine (R03471, EC 2.7.1.49). Catalysed by hydroxymethylpyrimidine/phosphomethylpyrimidine kinase: BFS30_19080.
(3) 4-Amino-2-methyl-5-(phosphooxymethyl)pyrimidine => 4-Amino-5-hydroxymethyl-2-methylpyrimidine diphosphate. Reaction R04509 (BFS30_19080), as in step 7 of module M00127.
(4) 4-Amino-5-hydroxymethyl-2-methylpyrimidine diphosphate + 4-Methyl-5-(2-phosphooxyethyl)thiazole => Thiamin monophosphate. 4-Amino-5-hydroxymethyl-2-methylpyrimidine diphosphate + 4-Methyl-5-(2-phosphooxyethyl)thiazole <=> Diphosphate + Thiamin monophosphate (R03223, EC 2.5.1.3). Catalysed by thiamine-phosphate pyrophosphorylase: BFS30_19075, BFS30_19085, BFS30_10505.

[Further reactions]
* Thiamin monophosphate => Thiamine. Thiamin monophosphate + H2O <=> Thiamine + Orthophosphate (R02135, EC 3.1.3.1, 3.1.3.100). Catalysed by alkaline phosphatase: BFS30_12055, BFS30_19425; ribosome biogenesis GTPase / thiamine phosphate phosphatase: BFS30_07275.
* Thiamin diphosphate => Thiamin monophosphate. Thiamin diphosphate + H2O <=> Thiamin monophosphate + Orthophosphate (R00615, EC 3.6.1.-). Catalysed by ribosome biogenesis GTPase / thiamine phosphate phosphatase: BFS30_07275.
* Thiamin diphosphate => Thiamin triphosphate. Thiamin diphosphate + ADP <=> Thiamin triphosphate + AMP (R11319, EC 2.7.4.3). Catalysed by adenylate kinase: BFS30_09870.
* D-Glyceraldehyde 3-phosphate + Pyruvate => 1-Deoxy-D-xylulose 5-phosphate. Pyruvate + D-Glyceraldehyde 3-phosphate <=> 1-Deoxy-D-xylulose 5-phosphate + CO2 (R05636, EC 2.2.1.7). Catalysed by 1-deoxy-D-xylulose-5-phosphate synthase: BFS30_06995, BFS30_17975.
* [Enzyme]-cysteine + L-Cysteine => [Enzyme]-S-sulfanylcysteine. [Enzyme]-cysteine + L-Cysteine <=> [Enzyme]-S-sulfanylcysteine + L-Alanine (R07460, EC 2.8.1.7). Catalysed by cysteine desulfurase: BFS30_02450, BFS30_15985, BFS30_00950.
